Gluconeogenesis in Bradyrhizobium neotropicale

Class: Carbohydrate biosynthesis. Proteins placed by automatic annotation (unreviewed entries).

Member: fructose-bisphosphatase (EC 3.1.3.11); fructose-bisphosphate aldolase (EC 4.1.2.13). Genes: fbp (AXW67_02125, A0A176ZGC0)
  beta-D-fructose 1,6-bisphosphate + H2O = beta-D-fructose 6-phosphate + phosphate [RHEA:11064]
  beta-D-fructose 1,6-bisphosphate = D-glyceraldehyde 3-phosphate + dihydroxyacetone phosphate [RHEA:14729]
Member: triose-phosphate isomerase (EC 5.3.1.1). Genes: tpiA (AXW67_17050, A0A176Z5Q3)
  D-glyceraldehyde 3-phosphate = dihydroxyacetone phosphate [RHEA:18585]
Member: phosphoenolpyruvate carboxykinase (ATP) (EC 4.1.1.49). Genes: pckA (AXW67_09760, A0A176ZBB7)
  oxaloacetate + ATP = phosphoenolpyruvate + ADP + CO2 [RHEA:18617]
